LOC105061024 targets (part 2 of 2)
Elaeis guineensis, PlantRegMap

Product: ethylene-responsive transcription factor 3
Method: promoter scan with the factor's binding motif, no further support

Genes with the motif in their promoter, continued:
LOC105047589, LOC105047608, LOC105047613, LOC105047615, LOC105047617, LOC105047651, LOC105047654, LOC105047660, LOC105047665, LOC105047681, LOC105047700, LOC105047739, LOC105047752, LOC105047761, LOC105047813, LOC105047816, LOC105047825, LOC105047843, LOC105047850, LOC105047851, LOC105047870, LOC105047882, LOC105047894, LOC105047898, LOC105047900,
LOC105047905, LOC105047928, LOC105047942, LOC105047949, LOC105047963, LOC105047971, LOC105047995, LOC105048011, LOC105048028, LOC105048029, LOC105048065, LOC105048088, LOC105048105, LOC105048126, LOC105048133, LOC105048146, LOC105048150, LOC105048166, LOC105048168, LOC105048227, LOC105048232, LOC105048250, LOC105048279, LOC105048294, LOC105048298,
LOC105048302, LOC105048318, LOC105048322, LOC105048347, LOC105048357, LOC105048361, LOC105048364, LOC105048386, LOC105048389, LOC105048404, LOC105048414, LOC105048417, LOC105048429, LOC105048459, LOC105048471, LOC105048477, LOC105048478, LOC105048479, LOC105048482, LOC105048485, LOC105048486, LOC105048499, LOC105048512, LOC105048514, LOC105048566,
LOC105048585, LOC105048595, LOC105048596, LOC105048603, LOC105048620, LOC105048634, LOC105048665, LOC105048668, LOC105048677, LOC105048693, LOC105048699, LOC105048711, LOC105048715, LOC105048722, LOC105048733, LOC105048750, LOC105048796, LOC105048833, LOC105048834, LOC105048841, LOC105048854, LOC105048859, LOC105048875, LOC105048880, LOC105048883,
LOC105048888, LOC105048891, LOC105048893, LOC105048895, LOC105048905, LOC105048937, LOC105048939, LOC105048943, LOC105048958, LOC105048980, LOC105048989, LOC105048995, LOC105049015, LOC105049027, LOC105049032, LOC105049047, LOC105049052, LOC105049063, LOC105049080, LOC105049088, LOC105049092, LOC105049099, LOC105049109, LOC105049119, LOC105049136,
LOC105049154, LOC105049157, LOC105049158, LOC105049182, LOC105049197, LOC105049209, LOC105049228, LOC105049233, LOC105049234, LOC105049246, LOC105049254, LOC105049258, LOC105049272, LOC105049283, LOC105049287, LOC105049311, LOC105049314, LOC105049337, LOC105049344, LOC105049354, LOC105049360, LOC105049365, LOC105049372, LOC105049375, LOC105049392,
LOC105049401, LOC105049402, LOC105049407, LOC105049411, LOC105049454, LOC105049469, LOC105049470, LOC105049478, LOC105049485, LOC105049496, LOC105049500, LOC105049501, LOC105049504, LOC105049519, LOC105049528, LOC105049532, LOC105049553, LOC105049563, LOC105049578, LOC105049580, LOC105049581, LOC105049587, LOC105049592, LOC105049624, LOC105049625,
LOC105049629, LOC105049652, LOC105049661, LOC105049682, LOC105049684, LOC105049685, LOC105049686, LOC105049694, LOC105049704, LOC105049709, LOC105049713, LOC105049723, LOC105049743, LOC105049759, LOC105049779, LOC105049781, LOC105049789, LOC105049801, LOC105049815, LOC105049829, LOC105049847, LOC105049850, LOC105049856, LOC105049866, LOC105049875,
LOC105049905, LOC105049908, LOC105049916, LOC105049925, LOC105049926, LOC105049935, LOC105049971, LOC105049994, LOC105050002, LOC105050006, LOC105050013, LOC105050027, LOC105050049, LOC105050070, LOC105050079, LOC105050081, LOC105050088, LOC105050091, LOC105050115, LOC105050142, LOC105050151, LOC105050157, LOC105050163, LOC105050164, LOC105050168,
LOC105050171, LOC105050176, LOC105050201, LOC105050217, LOC105050221, LOC105050229, LOC105050271, LOC105050308, LOC105050348, LOC105050350, LOC105050365, LOC105050381, LOC105050404, LOC105050408, LOC105050413, LOC105050436, LOC105050459, LOC105050465, LOC105050512, LOC105050545, LOC105050553, LOC105050588, LOC105050611, LOC105050613, LOC105050614,
LOC105050617, LOC105050633, LOC105050647, LOC105050649, LOC105050671, LOC105050676, LOC105050677, LOC105050682, LOC105050686, LOC105050688, LOC105050694, LOC105050714, LOC105050733, LOC105050739, LOC105050740, LOC105050754, LOC105050769, LOC105050773, LOC105050793, LOC105050830, LOC105050832, LOC105050839, LOC105050841, LOC105050858, LOC105050879,
LOC105050881, LOC105050885, LOC105050893, LOC105050895, LOC105050905, LOC105050938, LOC105050941, LOC105050951, LOC105050959, LOC105050961, LOC105050964, LOC105050969, LOC105050980, LOC105050998, LOC105051009, LOC105051013, LOC105051017, LOC105051031, LOC105051037, LOC105051053, LOC105051089, LOC105051092, LOC105051093, LOC105051095, LOC105051096,
LOC105051100, LOC105051105, LOC105051111, LOC105051119, LOC105051131, LOC105051145, LOC105051172, LOC105051174, LOC105051187, LOC105051188, LOC105051196, LOC105051215, LOC105051217, LOC105051233, LOC105051235, LOC105051270, LOC105051291, LOC105051317, LOC105051323, LOC105051332, LOC105051349, LOC105051362, LOC105051378, LOC105051383, LOC105051385,
LOC105051389, LOC105051390, LOC105051405, LOC105051425, LOC105051426, LOC105051429, LOC105051446, LOC105051452, LOC105051456, LOC105051458, LOC105051466, LOC105051474, LOC105051496, LOC105051500, LOC105051505, LOC105051525, LOC105051569, LOC105051570, LOC105051577, LOC105051583, LOC105051586, LOC105051603, LOC105051604, LOC105051605, LOC105051610,
LOC105051620, LOC105051640, LOC105051667, LOC105051670, LOC105051682, LOC105051718, LOC105051719, LOC105051746, LOC105051749, LOC105051751, LOC105051754, LOC105051773, LOC105051774, LOC105051786, LOC105051787, LOC105051799, LOC105051801, LOC105051813, LOC105051814, LOC105051819, LOC105051828, LOC105051837, LOC105051839, LOC105051851, LOC105051869,
LOC105051874, LOC105051885, LOC105051891, LOC105051908, LOC105051924, LOC105051937, LOC105051941, LOC105051943, LOC105051945, LOC105051947, LOC105051953, LOC105051966, LOC105051971, LOC105051980, LOC105051987, LOC105051998, LOC105052026, LOC105052055, LOC105052060, LOC105052062, LOC105052064, LOC105052066, LOC105052069, LOC105052105, LOC105052106,
LOC105052144, LOC105052168, LOC105052175, LOC105052181, LOC105052213, LOC105052218, LOC105052219, LOC105052221, LOC105052225, LOC105052232, LOC105052241, LOC105052257, LOC105052262, LOC105052268, LOC105052318, LOC105052336, LOC105052340, LOC105052351, LOC105052358, LOC105052365, LOC105052392, LOC105052406, LOC105052437, LOC105052468, LOC105052489,
LOC105052514, LOC105052516, LOC105052526, LOC105052540, LOC105052559, LOC105052564, LOC105052566, LOC105052571, LOC105052577, LOC105052602, LOC105052603, LOC105052608, LOC105052611, LOC105052612, LOC105052619, LOC105052632, LOC105052638, LOC105052641, LOC105052659, LOC105052664, LOC105052668, LOC105052715, LOC105052716, LOC105052730, LOC105052750,
LOC105052755, LOC105052767, LOC105052776, LOC105052793, LOC105052818, LOC105052824, LOC105052827, LOC105052860, LOC105052863, LOC105052869, LOC105052875, LOC105052879, LOC105052882, LOC105052884, LOC105052888, LOC105052893, LOC105052898, LOC105052901, LOC105052908, LOC105052928, LOC105052930, LOC105052936, LOC105052961, LOC105052973, LOC105052974,
LOC105052978, LOC105052981, LOC105052985, LOC105052990, LOC105053010, LOC105053017, LOC105053022, LOC105053033, LOC105053054, LOC105053056, LOC105053079, LOC105053093, LOC105053096, LOC105053108, LOC105053144, LOC105053153, LOC105053162, LOC105053167, LOC105053176, LOC105053177, LOC105053188, LOC105053217, LOC105053259, LOC105053279, LOC105053281,
LOC105053303, LOC105053307, LOC105053309, LOC105053318, LOC105053327, LOC105053337, LOC105053351, LOC105053369, LOC105053373, LOC105053377, LOC105053446, LOC105053460, LOC105053461, LOC105053477, LOC105053496, LOC105053498, LOC105053499, LOC105053507, LOC105053515, LOC105053519, LOC105053530, LOC105053537, LOC105053539, LOC105053548, LOC105053556,
LOC105053603, LOC105053610, LOC105053615, LOC105053621, LOC105053643, LOC105053660, LOC105053671, LOC105053710, LOC105053728, LOC105053732, LOC105053740, LOC105053757, LOC105053769, LOC105053777, LOC105053781, LOC105053785, LOC105053803, LOC105053804, LOC105053814, LOC105053824, LOC105053827, LOC105053840, LOC105053846, LOC105053852, LOC105053854,
LOC105053855, LOC105053867, LOC105053868, LOC105053870, LOC105053875, LOC105053881, LOC105053883, LOC105053884, LOC105053903, LOC105053904, LOC105053963, LOC105053980, LOC105053994, LOC105053995, LOC105054002, LOC105054012, LOC105054019, LOC105054023, LOC105054029, LOC105054076, LOC105054102, LOC105054106, LOC105054114, LOC105054118, LOC105054120,
LOC105054124, LOC105054132, LOC105054136, LOC105054144, LOC105054150, LOC105054162, LOC105054169, LOC105054173, LOC105054181, LOC105054188, LOC105054191, LOC105054214, LOC105054215, LOC105054219, LOC105054227, LOC105054262, LOC105054264, LOC105054272, LOC105054319, LOC105054324, LOC105054335, LOC105054344, LOC105054365, LOC105054388, LOC105054401,
LOC105054427, LOC105054434, LOC105054437, LOC105054459, LOC105054463, LOC105054474, LOC105054492, LOC105054502, LOC105054514, LOC105054525, LOC105054533, LOC105054543, LOC105054548, LOC105054561, LOC105054563, LOC105054567, LOC105054585, LOC105054589, LOC105054595, LOC105054599, LOC105054611, LOC105054614, LOC105054634, LOC105054672, LOC105054673,
LOC105054675, LOC105054677, LOC105054696, LOC105054701, LOC105054719, LOC105054721, LOC105054722, LOC105054768, LOC105054775, LOC105054788, LOC105054797, LOC105054815, LOC105054817, LOC105054824, LOC105054831, LOC105054845, LOC105054915, LOC105054916, LOC105054917, LOC105054920, LOC105054928, LOC105054950, LOC105054967, LOC105054975, LOC105054982,
LOC105054998, LOC105055000, LOC105055009, LOC105055016, LOC105055025, LOC105055042, LOC105055063, LOC105055073, LOC105055078, LOC105055095, LOC105055097, LOC105055120, LOC105055122, LOC105055137, LOC105055181, LOC105055188, LOC105055208, LOC105055232, LOC105055233, LOC105055234, LOC105055237, LOC105055257, LOC105055276, LOC105055298, LOC105055302,
LOC105055309, LOC105055328, LOC105055329, LOC105055338, LOC105055340, LOC105055346, LOC105055348, LOC105055353, LOC105055368, LOC105055375, LOC105055399, LOC105055400, LOC105055408, LOC105055445, LOC105055453, LOC105055469, LOC105055478, LOC105055491, LOC105055492, LOC105055502, LOC105055516, LOC105055521, LOC105055526, LOC105055528, LOC105055543,
LOC105055548, LOC105055568, LOC105055578, LOC105055593, LOC105055626, LOC105055631, LOC105055658, LOC105055659, LOC105055660, LOC105055688, LOC105055703, LOC105055719, LOC105055727, LOC105055749, LOC105055768, LOC105055806, LOC105055811, LOC105055818, LOC105055822, LOC105055867, LOC105055874, LOC105055880, LOC105055894, LOC105055901, LOC105055903,
LOC105055919, LOC105055922, LOC105055924, LOC105055925, LOC105055926, LOC105055935, LOC105055943, LOC105055950, LOC105055955, LOC105055963, LOC105055965, LOC105055967, LOC105056021, LOC105056022, LOC105056023, LOC105056032, LOC105056049, LOC105056072, LOC105056074, LOC105056088, LOC105056089, LOC105056096, LOC105056097, LOC105056123, LOC105056125,
LOC105056126, LOC105056150, LOC105056155, LOC105056183, LOC105056190, LOC105056203, LOC105056212, LOC105056216, LOC105056220, LOC105056239, LOC105056250, LOC105056253, LOC105056259, LOC105056263, LOC105056273, LOC105056274, LOC105056282, LOC105056287, LOC105056293, LOC105056327, LOC105056337, LOC105056346, LOC105056351, LOC105056359, LOC105056388,
LOC105056400, LOC105056404, LOC105056414, LOC105056419, LOC105056426, LOC105056451, LOC105056461, LOC105056471, LOC105056478, LOC105056484, LOC105056490, LOC105056505, LOC105056507, LOC105056510, LOC105056516, LOC105056520, LOC105056533, LOC105056551, LOC105056603, LOC105056638, LOC105056646, LOC105056657, LOC105056674, LOC105056684, LOC105056686,
LOC105056687, LOC105056696, LOC105056703, LOC105056704, LOC105056734, LOC105056736, LOC105056747, LOC105056759, LOC105056765, LOC105056784, LOC105056785, LOC105056797, LOC105056807, LOC105056808, LOC105056828, LOC105056831, LOC105056837, LOC105056861, LOC105056879, LOC105056908, LOC105056913, LOC105056921, LOC105056922, LOC105056923, LOC105056932,
LOC105056957, LOC105056966, LOC105056977, LOC105056986, LOC105056997, LOC105057003, LOC105057005, LOC105057008, LOC105057014, LOC105057028, LOC105057033, LOC105057034, LOC105057035, LOC105057036, LOC105057038, LOC105057039, LOC105057058, LOC105057062, LOC105057065, LOC105057082, LOC105057091, LOC105057092, LOC105057096, LOC105057100, LOC105057102,
LOC105057103, LOC105057109, LOC105057161, LOC105057170, LOC105057186, LOC105057200, LOC105057214, LOC105057221, LOC105057240, LOC105057242, LOC105057245, LOC105057258, LOC105057293, LOC105057332, LOC105057334, LOC105057351, LOC105057354, LOC105057358, LOC105057362, LOC105057374, LOC105057391, LOC105057432, LOC105057435, LOC105057440, LOC105057444,
LOC105057447, LOC105057448, LOC105057450, LOC105057458, LOC105057472, LOC105057479, LOC105057550, LOC105057561, LOC105057565, LOC105057577, LOC105057589, LOC105057596, LOC105057601, LOC105057607, LOC105057626, LOC105057638, LOC105057698, LOC105057701, LOC105057725, LOC105057738, LOC105057763, LOC105057779, LOC105057781, LOC105057784, LOC105057787,
LOC105057802, LOC105057805, LOC105057809, LOC105057844, LOC105057861, LOC105057863, LOC105057889, LOC105057891, LOC105057912, LOC105057919, LOC105057938, LOC105057950, LOC105057958, LOC105057964, LOC105057965, LOC105057984, LOC105058007, LOC105058026, LOC105058034, LOC105058041, LOC105058055, LOC105058057, LOC105058062, LOC105058116, LOC105058131,
LOC105058145, LOC105058155, LOC105058156, LOC105058165, LOC105058166, LOC105058169, LOC105058190, LOC105058191, LOC105058201, LOC105058208, LOC105058212, LOC105058220, LOC105058237, LOC105058252, LOC105058285, LOC105058293, LOC105058299, LOC105058302, LOC105058310, LOC105058340, LOC105058352, LOC105058358, LOC105058363, LOC105058368, LOC105058386,
LOC105058387, LOC105058404, LOC105058417, LOC105058439, LOC105058442, LOC105058451, LOC105058478, LOC105058491, LOC105058495, LOC105058507, LOC105058512, LOC105058519, LOC105058527, LOC105058530, LOC105058531, LOC105058532, LOC105058534, LOC105058541, LOC105058567, LOC105058568, LOC105058571, LOC105058575, LOC105058579, LOC105058594, LOC105058617,
LOC105058626, LOC105058630, LOC105058659, LOC105058665, LOC105058712, LOC105058715, LOC105058723, LOC105058749, LOC105058778, LOC105058779, LOC105058791, LOC105058802, LOC105058806, LOC105058822, LOC105058832, LOC105058834, LOC105058836, LOC105058847, LOC105058863, LOC105058882, LOC105058894, LOC105058903, LOC105058906, LOC105058911, LOC105058919,
LOC105058931, LOC105058958, LOC105058971, LOC105058972, LOC105058985, LOC105058987, LOC105058994, LOC105059004, LOC105059005, LOC105059010, LOC105059011, LOC105059015, LOC105059020, LOC105059039, LOC105059042, LOC105059055, LOC105059068, LOC105059070, LOC105059083, LOC105059087, LOC105059113, LOC105059136, LOC105059148, LOC105059150, LOC105059168,
LOC105059174, LOC105059178, LOC105059180, LOC105059183, LOC105059197, LOC105059198, LOC105059206, LOC105059209, LOC105059210, LOC105059213, LOC105059224, LOC105059241, LOC105059246, LOC105059268, LOC105059270, LOC105059273, LOC105059274, LOC105059280, LOC105059281, LOC105059299, LOC105059317, LOC105059319, LOC105059321, LOC105059343, LOC105059349,
LOC105059353, LOC105059355, LOC105059385, LOC105059392, LOC105059393, LOC105059396, LOC105059405, LOC105059409, LOC105059425, LOC105059432, LOC105059436, LOC105059442, LOC105059450, LOC105059467, LOC105059468, LOC105059485, LOC105059503, LOC105059505, LOC105059513, LOC105059517, LOC105059531, LOC105059535, LOC105059545, LOC105059547, LOC105059552,
LOC105059554, LOC105059563, LOC105059574, LOC105059603, LOC105059613, LOC105059623, LOC105059631, LOC105059641, LOC105059654, LOC105059671, LOC105059672, LOC105059691, LOC105059704, LOC105059724, LOC105059728, LOC105059732, LOC105059743, LOC105059762, LOC105059783, LOC105059787, LOC105059801, LOC105059865, LOC105059896, LOC105059911, LOC105059923,
LOC105059948, LOC105059950, LOC105059958, LOC105059980, LOC105059984, LOC105060002, LOC105060012, LOC105060014, LOC105060015, LOC105060079, LOC105060087, LOC105060124, LOC105060125, LOC105060128, LOC105060131, LOC105060133, LOC105060146, LOC105060147, LOC105060152, LOC105060155, LOC105060175, LOC105060177, LOC105060206, LOC105060207, LOC105060210,
LOC105060234, LOC105060243, LOC105060271, LOC105060306, LOC105060308, LOC105060314, LOC105060353, LOC105060358, LOC105060381, LOC105060392, LOC105060415, LOC105060417, LOC105060426, LOC105060429, LOC105060430, LOC105060457, LOC105060461, LOC105060463, LOC105060483, LOC105060518, LOC105060521, LOC105060536, LOC105060545, LOC105060548, LOC105060553,
LOC105060563, LOC105060567, LOC105060579, LOC105060587, LOC105060592, LOC105060594, LOC105060621, LOC105060629, LOC105060638, LOC105060648, LOC105060659, LOC105060670, LOC105060677, LOC105060679, LOC105060682, LOC105060716, LOC105060756, LOC105060761, LOC105060775, LOC105060782, LOC105060794, LOC105060822, LOC105060839, LOC105060845, LOC105060869,
LOC105060904, LOC105060921, LOC105060923, LOC105060946, LOC105060972, LOC105060974, LOC105060988, LOC105061008, LOC105061009, LOC105061035, LOC105061043, LOC105061048, LOC105061062, LOC105061068, LOC105061069, LOC105061082, LOC105061090, LOC105061102, LOC105061114, LOC105061145, LOC105061155, LOC105061162, LOC105061169, LOC105061174, LOC105061182,
LOC105061188, LOC105061210, LOC105061222, LOC105061229, LOC105061237, LOC105061252, LOC105061271, LOC105061292, LOC105061302, LOC105061318, LOC105061325, LOC105061329, LOC105061346, LOC105061409, LOC105061422, LOC105061425, LOC105061460, LOC105061463, LOC105061469, LOC105061492, LOC105061496, LOC105061497, LOC105061500, LOC105061502, LOC105061509,
LOC105061515, LOC105061522, LOC105061537, LOC105061546, LOC105061557, LOC105061567, LOC105061577, LOC105061580, LOC105061583, rps19, TRNAA-AGC, TRNAA-CGC, TRNAF-GAA, TRNAG-UCC, TRNAK-CUU, TRNAM-CAU, TRNAP-AGG, TRNAP-CGG, TRNAQ-CUG, TRNAR-UCG, TRNAR-UCU, TRNAS-GCU, TRNAT-CGU, TRNAT-UGU
